A KEGG organism pathway
Organism: Euwallacea similis (Eukaryotes > Animals > Insects > Coleoptera)
Genes are placed on KEGG's reference pathway by orthology. The organism may not use every step.

Interactions and regulation (reference wiring, genes placed by orthology):
Key: -> activation, -| inhibition, => induced expression, =| repressed expression, --- binding, -+- dissociation, ..> indirect effect, -/- lost interaction, ... state change.
fj -| ds
ds --- ft
ft -| dachs (indirect effect)
ft -> ex
dachs -| wts
wts -| yki (phosphorylation)
ex --- Mer
ex -> 136419490 [STK3]
Mer --- kibra
Mer -> sav
kibra -> sav
136419490 [STK3] -> wts; mats (phosphorylation)
ed --- ed
ed --- 136412277 [ACTB_G1] group (136412277 [ACTB_G1], 136413404 [ACTB_G1], 136413415 [ACTB_G1], 136414541 [ACTB_G1])
136412277 [ACTB_G1] group -| wts (indirect effect)
dco -> ft (phosphorylation)
lft -> ft
l(2)gl -| 136412172 [PRKCI]/136417835 [PRKCI]
136412172 [PRKCI]/136417835 [PRKCI] -> Rassf (indirect effect)
Rassf -| 136419490 [STK3]
egr -> wgn
wgn -> bsk (indirect effect)
bsk -| wts (indirect effect)
Gug --- ft
app -> dachs (indirect effect)
fj -> ft
the complex of yki + scalloped => CycE; ex; kibra; fj; crb; dally; wg; 136415348 [KRN]
crb --- crb
crb -> ex
jub -| sav; wts
l(2)gl -| yki (indirect effect)

Genes:
lft (136410230): (RefSeq) protein limb expression 1 homolog [K16673]
fj (136419186): (RefSeq) extracellular serine/threonine protein kinase four-jointed [K16674]
ds (136418205): (RefSeq) protein dachsous [K16507]
ft (136414192): (RefSeq) cadherin-related tumor suppressor isoform X1 [K16669]
dco (136409171): (RefSeq) casein kinase I isoform X1 [K08960; EC 2.7.11.1]
Gug (136419153): (RefSeq) LOW QUALITY PROTEIN: arginine-glutamic acid dipeptide repeats protein [K05628]
app (136416812): (RefSeq) palmitoyltransferase ZDHHC18 isoform X1 [K16675; EC 2.3.1.225]
Zyx (136415823): (RefSeq) thyroid receptor-interacting protein 6 isoform X1 [K16676]
dachs (136414469): (RefSeq) unconventional myosin-Ia [K16677]
l(2)gl (136408788): (RefSeq) lethal(2) giant larvae protein homolog 1 isoform X1 [K06094]
136412172: atypical protein kinase C-like [K06069; EC 2.7.11.13]
136417835: atypical protein kinase C-like [K06069; EC 2.7.11.13]
Rassf (136410319): (RefSeq) uncharacterized protein Rassf [K09851]
mts (136416830): (RefSeq) serine/threonine-protein phosphatase 2A catalytic subunit beta isoform [K04382; EC 3.1.3.16]
Pp2A-29B (136410022): (RefSeq) serine/threonine-protein phosphatase 2A 65 kDa regulatory subunit A alpha isoform [K03456]
136413506: serine/threonine-protein phosphatase PP2A 65 kDa regulatory subunit-like [K03456]
tws (136413663): (RefSeq) serine/threonine-protein phosphatase 2A 55 kDa regulatory subunit B alpha isoform isoform X1 [K04354]
egr (136415839): (RefSeq) uncharacterized protein egr [K16678]
wgn (136408535): (RefSeq) tumor necrosis factor receptor superfamily member wengen [K16679]
bsk (136412630): (RefSeq) stress-activated protein kinase JNK isoform X1 [K04440; EC 2.7.11.24]
ed (136412832): (RefSeq) hemicentin-1 isoform X1 [K16680]
136412277: actin, muscle [K05692]
136413404: actin-5C-like [K05692]
136413415: actin-5C [K05692]
136414541: actin, muscle-like [K05692]
crb (136413274): (RefSeq) protein crumbs [K16681]
baz (136418639): (RefSeq) partitioning defective 3 homolog isoform X1 [K04237]
par-6 (136417321): (RefSeq) partitioning defective 6 homolog beta [K06093]
sdt (136416686): (RefSeq) protein PALS1 isoform X1 [K06091]
136419655: patj homolog [K06095]
jub (136416040): (RefSeq) LIM domain-containing protein jub isoform X1 [K16682]
scrib (136410450): (RefSeq) protein lap4 [K16175]
dlg1 (136417532): (RefSeq) disks large 1 tumor suppressor protein isoform X1 [K12076]
Dlg5 (136417822): (RefSeq) disks large homolog 5 isoform X1 [K24050]
ex (136418680): (RefSeq) protein expanded [K16683]
Mer (136415208): (RefSeq) merlin [K16684]
kibra (136408448): (RefSeq) protein kibra isoform X1 [K16685]
136419490: serine/threonine-protein kinase 3-like isoform X1 [K04412]
sav (136419818): (RefSeq) protein salvador homolog 1 [K16686]
wts (136409326): (RefSeq) serine/threonine-protein kinase Warts [K08791; EC 2.7.11.1]
mats (136412075): (RefSeq) MOB kinase activator-like 1 isoform X1 [K06685]
yki (136409690): (RefSeq) transcriptional coactivator YAP1-A isoform X1 [K16687]
14-3-3zeta (136409658): (RefSeq) 14-3-3 protein zeta isoform X1 [K16197]
14-3-3epsilon (136412605): (RefSeq) 14-3-3 protein epsilon [K06630]
Mad (136409249): (RefSeq) protein mothers against dpp isoform X1 [K04676]
scalloped (136409991): (RefSeq) transcriptional enhancer factor TEF-1 isoform X1 [K09448]
hth (136419597): (RefSeq) homeobox protein homothorax isoform X1 [K16672]
CycE (136416884): (RefSeq) G1/S-specific cyclin-E [K06626]
dally (136416029): (RefSeq) division abnormally delayed protein isoform X1 [K02306]
wg (136413987): (RefSeq) protein Wnt-1 [K03209]
136415348: uncharacterized protein isoform X1 [K16691]

This pathway is Hippo signaling pathway - fly - Euwallacea similis.
KEGG pathway esim04391
Class: Environmental Information Processing > Signal transduction
